Organism: Octadecabacter temperatus. Proteins placed by automatic annotation (unreviewed entries).

Member: glucosamine-1-phosphate N-acetyltransferase (EC 2.3.1.157); UDP-N-acetylglucosamine diphosphorylase (EC 2.7.7.23). Genes: glmU (OSB_20860, A0A0K0Y6T0)
  alpha-D-glucosamine 1-phosphate + acetyl-CoA = N-acetyl-alpha-D-glucosamine 1-phosphate + CoA + H(+) [RHEA:13725]
  N-acetyl-alpha-D-glucosamine 1-phosphate + UTP + H(+) = UDP-N-acetyl-alpha-D-glucosamine + diphosphate [RHEA:13509]

Pathway: LPS lipid A biosynthesis (bacterial outer membrane biogenesis) in Octadecabacter temperatus.
